MapMan bin: Coenzyme metabolism > molybdenum cofactor biosynthesis > precursor Z biosynthesis > accessory protein (CNX3)
Species: Solanum lycopersicum
Database: MapMan bin assignment (MapMan store resource 539)
Identifier: 7.1.1.2
Parent bin: Coenzyme metabolism > molybdenum cofactor biosynthesis > precursor Z biosynthesis

Genes assigned to this bin (1):
- LOC101247025 (cyclic pyranopterin monophosphate synthase, mitochondrial)
